Protein translocation > chloroplast > outer envelope insertion system > chaperone (AKR2)
Ananas comosus, MapMan bin assignment (PLAZA 5.0)

Identifier: 23.1.1.1
Parent bin: Protein translocation > chloroplast > outer envelope insertion system

Genes assigned to this bin (2):
- LOC109719102 (ankyrin repeat domain-containing protein 2A-like)
- Aco015039
